Urea degradation in Streptomyces klenkii

Class: Nitrogen metabolism. Proteins placed by automatic annotation (unreviewed entries).

Sub-pathway: CO(2) and NH(3) from urea (urease route)
Step 1 of 1: urease (EC 3.5.1.5). Genes: ureC (D7231_21955, A0A3B0BA92), ureB (D7231_21950, A0A3B0BAR8), ureA (D7231_21945, A0A3B0BCF2)
  urea + 2 H2O + H(+) = hydrogencarbonate + 2 NH4(+) [RHEA:20557]
